Organism: Streptomyces diacarni. Proteins placed by automatic annotation (unreviewed entries).

Other members. Genes: rfbD (DTL70_08770, A0A367F7F2)

Pathway: dTDP-L-rhamnose biosynthesis (carbohydrate biosynthesis) in Streptomyces diacarni.
